# Protein translocation > plasmodesmata intercellular trafficking

Organism: Solanum tuberosum
Source: MapMan bin assignment (PLAZA 5.0)

Protein translocation > plasmodesmata intercellular trafficking > regulatory protein (SIEL) (1):
- LOC102599267 (protein SIEL)

Protein translocation > plasmodesmata intercellular trafficking > regulatory protein (MPB2C) (1):
- LOC102581510 (uncharacterized LOC102581510)

Identifier: 23.6
Parent bin: Protein translocation
Child terms with annotated genes: Protein translocation > plasmodesmata intercellular trafficking > regulatory protein (SIEL) (1); Protein translocation > plasmodesmata intercellular trafficking > regulatory protein (MPB2C) (1)
